One subsystem of Path2Models BMID000000142031, a genome-scale metabolic model of Mycobacterium canettii (strain CIPT 140010059): 3 reactions and 3 genes.
The model assigns no subsystems; reactions are grouped by the KEGG pathway of their KEGG reaction, so a group may be only a fragment of its pathway. Arrows are two-way because the pipeline did not curate directions.

1. L-Valine:2-oxoglutarate aminotransferase, EC 2.6.1.42, 2.6.1.6
   3-methyl-2-oxobutanoate + L-glutamate ⇌ L-valine zwitterion + 2-oxoglutarate  (intracellular)
   Genes: MCAN_RS11690 [MCAN_22321] or MCAN_RS01775 [MCAN_03391]
   KEGG R01214

2. L-Isoleucine:2-oxoglutarate aminotransferase, EC 2.6.1.42, 2.6.1.67
   2-oxoglutarate + L-isoleucine zwitterion ⇌ (S)-3-methyl-2-oxovalerate + L-glutamate  (intracellular)
   Genes: MCAN_RS11690 [MCAN_22321]
   KEGG R02199

3. L-Leucine:2-oxoglutarate aminotransferase, EC 2.6.1.42, 2.6.1.6, 2.6.1.67
   4-methyl-2-oxopentanoate + L-glutamate ⇌ L-leucine zwitterion + 2-oxoglutarate  (intracellular)
   Genes: MCAN_RS11690 [MCAN_22321] or MetaCyc_GJCJ_2248_MONOMER
   KEGG R01090

Genes: MCAN_RS11690, MCAN_RS01775, MetaCyc_GJCJ_2248_MONOMER

Subsystem: Glucosinolate biosynthesis